Gluconeogenesis in Oxalicibacterium solurbis

Class: Carbohydrate biosynthesis. Proteins placed by automatic annotation (unreviewed entries).

Member: pyruvate, water dikinase (EC 2.7.9.2). Genes: ppsA (GCM10011430_17770, A0A8J3F9F7)
  pyruvate + ATP + H2O = phosphoenolpyruvate + AMP + phosphate + 2 H(+) [RHEA:11364]
Member: glucose-6-phosphate isomerase (EC 5.3.1.9). Genes: pgi (GCM10011430_15630, A0A8J3B404)
  alpha-D-glucose 6-phosphate = beta-D-fructose 6-phosphate [RHEA:11816]
Member: triose-phosphate isomerase (EC 5.3.1.1). Genes: tpiA (GCM10011430_01910, A0A8J3AU87)
  D-glyceraldehyde 3-phosphate = dihydroxyacetone phosphate [RHEA:18585]
